Organism: Prodigiosinella confusarubida. Proteins placed by automatic annotation (unreviewed entries).

Sub-pathway: D-xylulose 5-phosphate from L-arabinose (bacterial route)
Step 1 of 3: L-arabinose isomerase (EC 5.3.1.4). Genes: araA (Ser39006_013750, A0A2I5T880)
  beta-L-arabinopyranose = L-ribulose [RHEA:14821]
Step 2 of 3: ribulokinase (EC 2.7.1.16). Genes: araB (Ser39006_013745, A0A2I5T898)
  L-ribulose + ATP = L-ribulose 5-phosphate + ADP + H(+) [RHEA:22072]
  D-ribulose + ATP = D-ribulose 5-phosphate + ADP + H(+) [RHEA:17601]

Pathway: L-arabinose degradation via L-ribulose (carbohydrate degradation) in Prodigiosinella confusarubida.
